Organism: Microbacterium testaceum StLB037, genome GCF_000202635.1 (Actinomycetota); 17 of 20 orthologous groups of one pathway present.

- PurF, Glutamine phosphoribosylpyrophosphate amidotransferase (COG0034; EC 2.4.2.14): MTES_RS05755 (WP_013584269.1, 491 aa)
- PurD, Phosphoribosylamine-glycine ligase (COG0151; EC 6.3.4.13): MTES_RS05785 (WP_013584276.1, 423 aa)
- PurN, Folate-dependent phosphoribosylglycinamide formyltransferase (COG0299; EC 2.1.2.2): MTES_RS03450 (WP_043360963.1, 199 aa)
- PurU, Formyltetrahydrofolate hydrolase (COG0788; EC 3.5.1.10): MTES_RS08895 (WP_043362505.1, 293 aa)
- PurL1, Phosphoribosylformylglycinamidine (FGAM) synthase, synthetase domain (COG0046; EC 6.3.5.3): MTES_RS06905 (WP_050901847.1, 760 aa)
- PurL2, Phosphoribosylformylglycinamidine (FGAM) synthase, glutamine amidotransferase domain (COG0047; EC 6.3.5.3): MTES_RS05985 (WP_013584319.1, 235 aa)
- PurS, Phosphoribosylformylglycinamidine (FGAM) synthase, PurS subunit (COG1828; EC 6.3.5.3): MTES_RS05980 (WP_013584318.1, 82 aa)
- PurM, Phosphoribosylaminoimidazole (AIR) synthetase (COG0150; EC 6.3.3.1): MTES_RS05760 (WP_013584270.1, 380 aa)
- PurK, Phosphoribosylaminoimidazole carboxylase (NCAIR synthetase) (COG0026; EC 6.3.4.18): MTES_RS02865 (WP_043361971.1, 377 aa)
- PurE, Phosphoribosylcarboxyaminoimidazole (NCAIR) mutase (COG0041; EC 5.4.99.18): MTES_RS02860 (WP_043361969.1, 155 aa)
- PurC, Phosphoribosylaminoimidazole-succinocarboxamide (SAICAR) synthase (COG0152; EC 6.3.2.6): MTES_RS05860 (WP_043361091.1, 310 aa)
- PurB, Adenylosuccinate lyase (COG0015; EC 4.3.2.2): MTES_RS08070 (WP_013584746.1, 459 aa), MTES_RS08305 (WP_013584794.1, 474 aa)
- PurH, Phosphoribosylaminoimidazolecarboxamide formyltransferase (AICAR transformylase) (COG0138; EC 2.1.2.3): MTES_RS03445 (WP_013583794.1, 536 aa)
- PurA, Adenylosuccinate synthase (COG0104; EC 6.3.4.4): MTES_RS07055 (WP_013584536.1, 428 aa), MTES_RS18785 (WP_013583847.1, 552 aa)
- GuaB, IMP dehydrogenase/GMP reductase (COG0516; EC 1.1.1.205): MTES_RS02460 (WP_013583595.1, 484 aa), MTES_RS03915 (WP_013583896.1, 500 aa)
- GuaA1, GMP synthase, glutamine amidotransferase domain (COG0518; EC 6.3.5.2): MTES_RS00650 (WP_013583223.1, 251 aa), MTES_RS03875 (WP_013583887.1, 526 aa), MTES_RS04910 (WP_013584098.1, 242 aa)
- GuaA2, GMP synthase, PP-ATPase domain/subunit (COG0519; EC 6.3.5.2): MTES_RS03875 (WP_013583887.1, 526 aa)
Not found in this genome: PurT (COG0027), PurP (COG1759), PurO (COG3363)

Pathway or system: Purine biosynthesis.
